L-tryptophan biosynthesis in Tenacibaculum singaporense

Class: Amino-acid biosynthesis. Proteins placed by automatic annotation (unreviewed entries).

Sub-pathway: L-tryptophan from chorismate
Step 2 of 5: anthranilate phosphoribosyltransferase (EC 2.4.2.18). Genes: trpD (D6T69_14820, A0A3Q8RPX3)
  N-(5-phospho-beta-D-ribosyl)anthranilate + diphosphate = 5-phospho-alpha-D-ribose 1-diphosphate + anthranilate [RHEA:11768]
Step 3 of 5: phosphoribosylanthranilate isomerase (EC 5.3.1.24). Genes: trpF (D6T69_14810, A0A3S8RAI4)
  N-(5-phospho-beta-D-ribosyl)anthranilate = 1-(2-carboxyphenylamino)-1-deoxy-D-ribulose 5-phosphate [RHEA:21540]
Step 4 of 5: indole-3-glycerol-phosphate synthase (EC 4.1.1.48). Genes: trpC (D6T69_14815, A0A3Q8RU09)
  1-(2-carboxyphenylamino)-1-deoxy-D-ribulose 5-phosphate + H(+) = (1S,2R)-1-C-(indol-3-yl)glycerol 3-phosphate + CO2 + H2O [RHEA:23476]
Step 5 of 5: tryptophan synthase (EC 4.2.1.20). Genes: trpB (D6T69_14805, A0A3Q8RSM7), trpA (D6T69_14800, A0A3S8RAJ1)
  (1S,2R)-1-C-(indol-3-yl)glycerol 3-phosphate + L-serine = D-glyceraldehyde 3-phosphate + L-tryptophan + H2O [RHEA:10532]
